Organism: Vaccinium macrocarpon
Source: MapMan bin assignment (PLAZA 5.0)

Genes assigned to this bin (2):
- vmacro07387
- vmacro18023

MapMan bin: RNA processing > pre-mRNA splicing > spliceosome-associated non-snRNP MOS4-associated complex (MAC) > associated components > component Bud31
Identifier: 16.2.5.2.9
Parent bin: RNA processing > pre-mRNA splicing > spliceosome-associated non-snRNP MOS4-associated complex (MAC) > associated components
